# Glycosaminoglycan biosynthesis - heparan sulfate / heparin - Gavialis gangeticus (Gharial)
KEGG pathway ggn00534
Organism: Gavialis gangeticus (Gharial) (Eukaryotes > Animals > Reptiles > Crocodylia)
Projected from a reference pathway through KEGG orthologs, so not all of it need apply to this organism.
Class: Metabolism > Glycan biosynthesis and metabolism

Heparan sulfate (HS) and heparin (Hep) are glycosaminoglycans with repeating disaccharide units that consist of alternating residues of alpha-D-glucosamine (GlcN) and uronic acid, the latter being either beta-D-glucuronic acid (GlcA) or alpha-L-iduronic acid (IdoA). In these sugar residues, sulfation modification may be performed at various positions. Structural studies show that Hep possesses a higher degree of sulfation than HS. The biosynthesis of HS/Hep occurs with the addition of the first GlcNAc residue by EXTL3 glycosyltransferase after completion of tetrasaccharide linkage region attached to serine residue of a core protein. The chain polymeraization is then catalyzed by EXT1 and EXT2 transferases. As the chain polymerizes, HS/Hep undergoes a series of modification reactions including N-deacetylation, N-sulfation, epimerization, and subsequently O-sulfation. As final products of biosynthesis, HS is present in the form of hepran sulfate proteoglycan (HSPG) whereas Hep exists as a sugar chain without a core protein. The proteoglycan families with HS, as well as CS (chondroitin sulfate), DS (dermatan sulfate), and KS (keratan sulfate), are composed of two main types depending on the subcellular locations: cell membrane and extracellular matrix. HS/Hep has been shown to bind to a variety of molecules, such as growth factors, chemokines, morphogens, and extracellular matrix components.

## Glycosaminoglycan biosynthesis, heparan sulfate backbone (module M00059, complete in this genome)
Step 1: (Gal)2 (GlcA)1 (Xyl)1 (Ser)1 => (Gal)2 (GlcA)1 (GlcNAc)1 (Xyl)1 (Ser)1. UDP-N-acetyl-D-glucosamine + G00157 <=> UDP + G00162 (R05930, EC 2.4.1.223). Catalysed by alpha-1,4-N-acetylglucosaminyltransferase EXTL2: EXTL2 (109286887); alpha-1,4-N-acetylglucosaminyltransferase EXTL3: EXTL3 (109300230).
Step 2: (Gal)2 (GlcA)1 (GlcNAc)1 (Xyl)1 (Ser)1 => (Gal)2 (GlcA)2 (GlcNAc)1 (Xyl)1 (Ser)1. UDP-D-glucuronate + G00162 <=> UDP + G00163 (R05935, EC 2.4.1.225). Catalysed by glucuronyl/N-acetylglucosaminyl transferase EXT1: EXTL1 (109294162), EXT1 (109299004); glucuronyl/N-acetylglucosaminyl transferase EXT2: EXT2 (109298936).
Step 3: (Gal)2 (GlcA)2 (GlcNAc)1 (Xyl)1 (Ser)1 => (Gal)2 (GlcA)2 (GlcNAc)2 (Xyl)1 (Ser)1. UDP-N-acetyl-D-glucosamine + G00163 <=> UDP + G00164 (R05936, EC 2.4.1.224). Catalysed by alpha-1,4-N-acetylglucosaminyltransferase EXTL3: EXTL3.

## Glycosaminoglycan biosynthesis, linkage tetrasaccharide (module M00057, partly present)
Step 1: [Protein]-L-serine => (Xyl)1 (Ser)1. UDP-D-xylose + [Protein]-L-serine <=> UDP + G00154 (R05925, EC 2.4.2.26). Catalysed by protein xylosyltransferase: XYLT1 (109294300), XYLT2 (109296011).
Step 2: (Xyl)1 (Ser)1 => (Gal)1 (Xyl)1 (Ser)1. UDP-D-galactose + G00154 <=> UDP + G00155 (R05926, EC 2.4.1.133). Catalysed by xylosylprotein 4-beta-galactosyltransferase: B4GALT7 (109289737).
Step 3: (Gal)1 (Xyl)1 (Ser)1 => (Gal)2 (Xyl)1 (Ser)1. UDP-D-galactose + G00155 <=> UDP + G00156 (R05927, EC 2.4.1.134). Catalysed by galactosylxylosylprotein 3-beta-galactosyltransferase: B3GALT6 (109293554).
Step 4: (Gal)2 (Xyl)1 (Ser)1 => (Gal)2 (GlcA)1 (Xyl)1 (Ser)1. Reaction R05928. No gene is listed for this step.

## Further reactions
- G00164 + UDP-D-glucuronate <=> G00165 + UDP (R10138, EC 2.4.1.225). Catalysed by glucuronyl/N-acetylglucosaminyl transferase EXT1: EXTL1, EXT1; glucuronyl/N-acetylglucosaminyl transferase EXT2: EXT2.
- G00165 + UDP-N-acetyl-D-glucosamine <=> G13062 + UDP (R10139, EC 2.4.1.224). Catalysed by glucuronyl/N-acetylglucosaminyl transferase EXT1: EXTL1, EXT1; glucuronyl/N-acetylglucosaminyl transferase EXT2: EXT2.

## Other genes on the map
- NDST1 (109289883): bifunctional heparan sulfate N-deacetylase/N-sulfotransferase 1 isoform X1 [K02576; EC 3.5.1.-, 2.8.2.8]
- NDST2 (109287382): bifunctional heparan sulfate N-deacetylase/N-sulfotransferase 2 isoform X1 [K02577; EC 3.5.1.-, 2.8.2.8]
- 109301102: bifunctional heparan sulfate N-deacetylase/N-sulfotransferase 3 [K02578; EC 3.5.1.-, 2.8.2.8]
- 109301101: bifunctional heparan sulfate N-deacetylase/N-sulfotransferase 4 [K02579; EC 3.5.1.-, 2.8.2.8]
- GLCE (109288409): D-glucuronyl C5-epimerase isoform X1 [K01793; EC 5.1.3.17]
- HS2ST1 (109286811): heparan sulfate 2-O-sulfotransferase 1 [K02513; EC 2.8.2.-]
- HS6ST1 (109288245): heparan-sulfate 6-O-sulfotransferase 1 [K02514; EC 2.8.2.-]
- HS6ST2 (109300586): heparan-sulfate 6-O-sulfotransferase 2 [K08102; EC 2.8.2.-]
- HS6ST3 (109303116): heparan-sulfate 6-O-sulfotransferase 3 [K08103; EC 2.8.2.-]
- 109287519: heparan sulfate glucosamine 3-O-sulfotransferase 1-like [K01024; EC 2.8.2.23]
- HS3ST1 (109304075): heparan sulfate glucosamine 3-O-sulfotransferase 1 [K01024; EC 2.8.2.23]
- HS3ST2 (109294437): heparan sulfate glucosamine 3-O-sulfotransferase 2 [K07808; EC 2.8.2.29]
- 109286795: heparan sulfate glucosamine 3-O-sulfotransferase 3B1-like [K07809; EC 2.8.2.30]
- 109287381: heparan sulfate glucosamine 3-O-sulfotransferase 3B1 [K07809; EC 2.8.2.30]
- HS3ST5 (109299580): heparan sulfate glucosamine 3-O-sulfotransferase 5 [K08104; EC 2.8.2.23]

## Modules complete in this genome
- Glycosaminoglycan biosynthesis, heparan sulfate backbone (M00059)
